UMP biosynthesis via de novo pathway in Fusarium globosum

Class: Pyrimidine metabolism. Proteins placed by automatic annotation (unreviewed entries).

Sub-pathway: UMP from orotate
Step 1 of 2: orotate phosphoribosyltransferase (EC 2.4.2.10). Genes: FGLOB1_14577 (A0A8H5XDN4)
  orotidine 5'-phosphate + diphosphate = orotate + 5-phospho-alpha-D-ribose 1-diphosphate [RHEA:10380]

Not placed at a step:
Member: dihydroorotate oxidase (fumarate) (EC 1.3.98.1). Genes: FGLOB1_2740 (A0A8H5YPH4)
  (S)-dihydroorotate + fumarate = orotate + succinate [RHEA:30059]
Other members. Genes: FGLOB1_13379 (A0A8H5XN88), FGLOB1_11021 (A0A8H5XU62), FGLOB1_5168 (A0A8H6DC46)
